A KEGG organism pathway
Organism: Burkholderia sp. YI23 (Prokaryotes > Bacteria > Betaproteobacteria > Burkholderia)
Genes are placed on KEGG's reference pathway by orthology. The organism may not use every step.

Reaction sequence 1:
1. L-Glutamate => 4-Aminobutanoate. L-Glutamate <=> 4-Aminobutanoate + CO2 (R00261, EC 4.1.1.15). Catalysed by glutamate decarboxylase: BYI23_B001890.
2. 4-Aminobutanoate <=> Succinate semialdehyde. 4-Aminobutanoate + 2-Oxoglutarate <=> Succinate semialdehyde + L-Glutamate (R01648, EC 2.6.1.19). Catalysed by 4-aminobutyrate aminotransferase: BYI23_B009980. Alternatively: 4-Aminobutanoate + Pyruvate <=> Succinate semialdehyde + L-Alanine (R10178, EC 2.6.1.96). Catalysed by 4-aminobutyrate---pyruvate transaminase: BYI23_C002220.
3. Succinate semialdehyde => Succinate. Succinate semialdehyde + NAD+ + H2O <=> Succinate + NADH + H+ (R00713, EC 1.2.1.16). Catalysed by succinate-semialdehyde dehydrogenase / glutarate-semialdehyde dehydrogenase: BYI23_D012790, BYI23_C003110, BYI23_B009540, BYI23_B009990, BYI23_C008060, BYI23_C009050, BYI23_D002920. Alternatively: Succinate semialdehyde + NADP+ + H2O <=> Succinate + NADPH + H+ (R00714, EC 1.2.1.16, 1.2.1.79). Catalysed by succinate-semialdehyde dehydrogenase / glutarate-semialdehyde dehydrogenase: BYI23_D012790, BYI23_C003110, BYI23_B009540, BYI23_B009990, BYI23_C008060, BYI23_C009050, BYI23_D002920.

Further reactions:
* L-Glutamate <=> Ammonia + 2-Oxoglutarate. L-Glutamate + NAD+ + H2O <=> 2-Oxoglutarate + Ammonia + NADH + H+ (R00243, EC 1.4.1.2, 1.4.1.3). Catalysed by glutamate dehydrogenase (NAD(P)+): BYI23_A003180; glutamate dehydrogenase: BYI23_B008520.
* L-Glutamate <=> Ammonia + 2-Oxoglutarate. L-Glutamate + NADP+ + H2O <=> 2-Oxoglutarate + Ammonia + NADPH + H+ (R00248, EC 1.4.1.13, 1.4.1.3). Catalysed by glutamate dehydrogenase (NAD(P)+): BYI23_A003180; glutamate synthase (NADPH) large chain: BYI23_A023920; glutamate synthase (NADPH) small chain: BYI23_A023910.
* L-Glutamine + 2-Oxoglutarate => L-Glutamate. 2 L-Glutamate + NADP+ <=> L-Glutamine + 2-Oxoglutarate + NADPH + H+ (R00114, EC 1.4.1.13). Catalysed by glutamate synthase (NADPH) large chain: BYI23_A023920; glutamate synthase (NADPH) small chain: BYI23_A023910.
* L-Glutamate => L-Glutamine. ATP + L-Glutamate + Ammonia <=> ADP + Orthophosphate + L-Glutamine (R00253, EC 6.3.1.2). Catalysed by glutamine synthetase: BYI23_B002810, BYI23_A008850, BYI23_D003180.
* L-Glutamine => Ammonia + L-Glutamate. L-Glutamine + H2O <=> L-Glutamate + Ammonia (R00256, EC 6.3.5.5). Catalysed by carbamoyl-phosphate synthase large subunit: BYI23_A018660; carbamoyl-phosphate synthase small subunit: BYI23_A018670.
* L-Glutamine => Carbamoyl phosphate. 2 ATP + L-Glutamine + HCO3- + H2O <=> 2 ADP + Orthophosphate + L-Glutamate + Carbamoyl phosphate (R00575, EC 6.3.5.5). Catalysed by carbamoyl-phosphate synthase large subunit: BYI23_A018660; carbamoyl-phosphate synthase small subunit: BYI23_A018670.
* L-Glutamine => D-Glucosamine 6-phosphate. L-Glutamine + D-Fructose 6-phosphate <=> L-Glutamate + D-Glucosamine 6-phosphate (R00768, EC 2.6.1.16). Catalysed by glutamine---fructose-6-phosphate transaminase (isomerizing): BYI23_A025550, BYI23_A002300.
* L-Glutamine => 5-Phosphoribosylamine. 5-Phosphoribosylamine + Diphosphate + L-Glutamate <=> L-Glutamine + 5-Phospho-alpha-D-ribose 1-diphosphate + H2O (R01072, EC 2.4.2.14). Catalysed by amidophosphoribosyltransferase: BYI23_B011650.
* (S)-1-Pyrroline-5-carboxylate <=> L-Glutamate. (S)-1-Pyrroline-5-carboxylate + NAD+ + 2 H2O <=> L-Glutamate + NADH + H+ (R00707, EC 1.2.1.88). Catalysed by 1-pyrroline-5-carboxylate dehydrogenase: BYI23_C008480, BYI23_C011230; RHH-type transcriptional regulator, proline utilization regulon repressor / proline dehydrogenase / delta 1-pyrroline-5-carboxylate dehydrogenase: BYI23_A026430, putA (BYI23_C008440).
* (S)-1-Pyrroline-5-carboxylate <=> L-Glutamate. (S)-1-Pyrroline-5-carboxylate + NADP+ + 2 H2O <=> L-Glutamate + NADPH + H+ (R00708, EC 1.2.1.88). Catalysed by 1-pyrroline-5-carboxylate dehydrogenase: BYI23_C008480, BYI23_C011230; RHH-type transcriptional regulator, proline utilization regulon repressor / proline dehydrogenase / delta 1-pyrroline-5-carboxylate dehydrogenase: BYI23_A026430, putA.
* L-Alanine <=> Pyruvate. L-Alanine + 2-Oxoglutarate <=> Pyruvate + L-Glutamate (R00258, EC 2.6.1.2). Catalysed by alanine-synthesizing transaminase: BYI23_A011850.
* L-Alanine => Pyruvate. L-Alanine + Glyoxylate <=> Pyruvate + Glycine (R00369, EC 2.6.1.44). Catalysed by alanine-glyoxylate transaminase / serine-glyoxylate transaminase / serine-pyruvate transaminase: BYI23_D007780.
* L-Aspartate => Oxaloacetate. L-Aspartate + H2O + Oxygen <=> Oxaloacetate + Ammonia + Hydrogen peroxide (R00357, EC 1.4.3.16). Catalysed by L-aspartate oxidase: BYI23_A005510.
* L-Aspartate => L-Alanine. L-Aspartate <=> L-Alanine + CO2 (R00397, EC 4.1.1.12). Catalysed by aspartate 4-decarboxylase: BYI23_B009610, BYI23_B001880.
* L-Asparagine => L-Aspartate. L-Asparagine + H2O <=> L-Aspartate + Ammonia (R00485, EC 3.5.1.1). Catalysed by L-asparaginase: BYI23_C004450, BYI23_A011600; L-asparaginase / beta-aspartyl-peptidase: BYI23_B009180.
* L-Aspartate => Fumarate. L-Aspartate <=> Fumarate + Ammonia (R00490, EC 4.3.1.1). Catalysed by aspartate ammonia-lyase: BYI23_C001770, BYI23_C004460.
* L-Aspartate <=> D-Aspartate (R00491, EC 5.1.1.13). Catalysed by aspartate racemase: BYI23_C004470.
* L-Aspartate <=> L-Asparagine. ATP + L-Aspartate + L-Glutamine + H2O <=> AMP + Diphosphate + L-Asparagine + L-Glutamate (R00578, EC 6.3.5.4). Catalysed by asparagine synthase (glutamine-hydrolysing): BYI23_C010950.
* L-Aspartate => N6-(1,2-Dicarboxyethyl)-AMP. GTP + IMP + L-Aspartate <=> GDP + Orthophosphate + N6-(1,2-Dicarboxyethyl)-AMP (R01135, EC 6.3.4.4). Catalysed by adenylosuccinate synthase: BYI23_A015350.
* N6-(1,2-Dicarboxyethyl)-AMP => Fumarate. N6-(1,2-Dicarboxyethyl)-AMP <=> Fumarate + AMP (R01083, EC 4.3.2.2). Catalysed by adenylosuccinate lyase: BYI23_A021900.
* L-Aspartate => N-Carbamoyl-L-aspartate. Carbamoyl phosphate + L-Aspartate <=> Orthophosphate + N-Carbamoyl-L-aspartate (R01397, EC 2.1.3.2). Catalysed by aspartate carbamoyltransferase catalytic subunit: BYI23_A020920, BYI23_B008930.
* L-Aspartate => N-(L-Arginino)succinate. ATP + L-Citrulline + L-Aspartate <=> AMP + Diphosphate + N-(L-Arginino)succinate (R01954, EC 6.3.4.5). Catalysed by argininosuccinate synthase: BYI23_A021370.
* N-(L-Arginino)succinate => Fumarate. N-(L-Arginino)succinate <=> Fumarate + L-Arginine (R01086, EC 4.3.2.1). Catalysed by argininosuccinate lyase: BYI23_A006250.

Compounds on the reference map, across all species:
Ammonia; Pyruvate; L-Glutamate; 2-Oxoglutarate; Oxaloacetate; L-Alanine; Succinate; L-Aspartate; L-Glutamine; Fumarate; L-Asparagine; Citrate; Carbamoyl phosphate; Succinate semialdehyde; 4-Aminobutanoate; D-Glucosamine 6-phosphate; D-Aspartate; N-Carbamoyl-L-aspartate; 2-Oxoglutaramate; N-Acetyl-L-aspartate; 2-Oxosuccinamate; 5-Phosphoribosylamine; N-(L-Arginino)succinate; N6-(1,2-Dicarboxyethyl)-AMP; (S)-1-Pyrroline-5-carboxylate; N-Acetylaspartylglutamate; beta-Citryl-L-glutamate; N-Acetylaspartylglutamylglutamate

Name of this pathway: Alanine, aspartate and glutamate metabolism - Burkholderia sp. YI23
KEGG pathway byi00250
Class: Metabolism > Amino acid metabolism

Modules complete in this genome:
* GABA (gamma-Aminobutyrate) shunt (M00027)

Related pathways:
* Glycolysis / Gluconeogenesis; Citrate cycle (TCA cycle); Arginine biosynthesis; Purine metabolism; Pyrimidine metabolism; Glycine, serine and threonine metabolism; Monobactam biosynthesis; Lysine biosynthesis; Arginine and proline metabolism; Histidine metabolism; beta-Alanine metabolism; Cyanoamino acid metabolism; D-Amino acid metabolism; Glutathione metabolism; Amino sugar and nucleotide sugar metabolism; Pyruvate metabolism; Glyoxylate and dicarboxylate metabolism; Butanoate metabolism; C5-Branched dibasic acid metabolism; Nicotinate and nicotinamide metabolism; Pantothenate and CoA biosynthesis; Porphyrin metabolism; Nitrogen metabolism
